Butanoate metabolism in Duganella sacchari Sac 22
Subsystem of EMBL GEMs Duganella sacchari Sac 22, a genome-scale metabolic model of Duganella sacchari Sac 22. It holds 3 reactions and 2 genes.
The model file names no subsystems; reactions are grouped by the subsystem or pathway that their identifiers have in BiGG, VMH, KEGG or MetaCyc, so a group may be only a fragment of its pathway.

1. Acetoin dehydrogenase (ACTD), EC 1.1.1.303
   NAD+ + R Acetoin → H+ + NADH + Diacetyl  (cytosol)
   Genes: WP_072786263.1

2. Acetoin dehydrogenase (ACTDa)
   NADP+ + R Acetoin → H+ + NADPH + Diacetyl  (cytosol)
   Genes: WP_072786263.1

3. HCO3 equilibration reaction (HCO3E), EC 4.2.1.1
   CO2 + H2O ⇌ H+ + Bicarbonate  (cytosol)
   Genes: WP_072785847.1 (can also be spontaneous)